Lipoprotein biosynthesis (N-acyl transfer) in Streptomyces pactum

Class: Protein modification. Proteins placed by automatic annotation (unreviewed entries).

Member: apolipoprotein N-acyltransferase (EC 2.3.1.269). Genes: lnt (B1H29_30965, A0A1S6JG33), lnt (B1H29_32805, A0A1S6JKW1)
  N-terminal S-1,2-diacyl-sn-glyceryl-L-cysteinyl-[lipoprotein] + a glycerophospholipid = N-acyl-S-1,2-diacyl-sn-glyceryl-L-cysteinyl-[lipoprotein] + a 2-acyl-sn-glycero-3-phospholipid + H(+) [RHEA:48228]
